Pathway: Nucleotide excision repair - Acinetobacter radioresistens
KEGG pathway arj03420
Organism: Acinetobacter radioresistens (Prokaryotes > Bacteria > other Gammaproteobacteria > Acinetobacter)
Genes are placed on KEGG's reference pathway by orthology. The organism may not use every step.
Only part of this genome's gene assignments is listed here.
Class: Genetic Information Processing > Replication and repair

## Genes
* ligA (DOM24_11375): DNA ligase [K01972; EC 6.5.1.2]
* DOM24_02620: DNA polymerase I [K02335; EC 2.7.7.7]
* DOM24_01815: ATP-dependent helicase [K03657; EC 5.6.2.4]
* DOM24_13550: excinuclease ABC subunit UvrA [K03701]
* DOM24_09265: excinuclease ABC subunit UvrB [K03702]
* uvrC (DOM24_01105): excinuclease ABC subunit C [K03703]
* DOM24_05790: transcription-repair coupling factor [K03723; EC 5.6.2.4]
